A KEGG organism pathway
Organism: Eikenella exigua (Prokaryotes > Bacteria > Betaproteobacteria > Eikenella)
Derived from the reference map by orthology, which does not show that the pathway is active here.

Reaction sequence 1:
1. 5-Phospho-alpha-D-ribose 1-diphosphate + L-Glutamine => 5-Phosphoribosylamine. 5-Phosphoribosylamine + Diphosphate + L-Glutamate <=> L-Glutamine + 5-Phospho-alpha-D-ribose 1-diphosphate + H2O (R01072, EC 2.4.2.14). Catalysed by amidophosphoribosyltransferase: purF (EZJ17_01760).
2. 5-Phosphoribosylamine => 5'-Phosphoribosylglycinamide. ATP + 5-Phosphoribosylamine + Glycine <=> ADP + Orthophosphate + 5'-Phosphoribosylglycinamide (R04144, EC 6.3.4.13). Catalysed by phosphoribosylamine---glycine ligase: purD (EZJ17_09090).
3. 5'-Phosphoribosylglycinamide => 5'-Phosphoribosyl-N-formylglycinamide. 10-Formyltetrahydrofolate + 5'-Phosphoribosylglycinamide <=> Tetrahydrofolate + 5'-Phosphoribosyl-N-formylglycinamide (R04325, EC 2.1.2.2). Catalysed by phosphoribosylglycinamide formyltransferase 1: EZJ17_03215.
4. 5'-Phosphoribosyl-N-formylglycinamide => 2-(Formamido)-N1-(5'-phosphoribosyl)acetamidine. ATP + 5'-Phosphoribosyl-N-formylglycinamide + L-Glutamine + H2O <=> ADP + Orthophosphate + 2-(Formamido)-N1-(5'-phosphoribosyl)acetamidine + L-Glutamate (R04463, EC 6.3.5.3). Catalysed by phosphoribosylformylglycinamidine synthase: purL (EZJ17_04370).
5. 2-(Formamido)-N1-(5'-phosphoribosyl)acetamidine => Aminoimidazole ribotide. ATP + 2-(Formamido)-N1-(5'-phosphoribosyl)acetamidine <=> ADP + Orthophosphate + Aminoimidazole ribotide (R04208, EC 6.3.3.1). Catalysed by phosphoribosylformylglycinamidine cyclo-ligase: purM (EZJ17_08065).
6. Aminoimidazole ribotide => 5-Carboxyamino-1-(5-phospho-D-ribosyl)imidazole. ATP + Aminoimidazole ribotide + HCO3- <=> ADP + Orthophosphate + 5-Carboxyamino-1-(5-phospho-D-ribosyl)imidazole (R07404, EC 6.3.4.18). Catalysed by 5-(carboxyamino)imidazole ribonucleotide synthase: EZJ17_06695.
7. 5-Carboxyamino-1-(5-phospho-D-ribosyl)imidazole <=> 1-(5-Phospho-D-ribosyl)-5-amino-4-imidazolecarboxylate (R07405, EC 5.4.99.18). Catalysed by 5-(carboxyamino)imidazole ribonucleotide mutase: purE (EZJ17_02990).
8. 1-(5-Phospho-D-ribosyl)-5-amino-4-imidazolecarboxylate <=> 1-(5'-Phosphoribosyl)-5-amino-4-(N-succinocarboxamide)-imidazole. ATP + 1-(5-Phospho-D-ribosyl)-5-amino-4-imidazolecarboxylate + L-Aspartate <=> ADP + Orthophosphate + 1-(5'-Phosphoribosyl)-5-amino-4-(N-succinocarboxamide)-imidazole (R04591, EC 6.3.2.6). Catalysed by phosphoribosylaminoimidazole-succinocarboxamide synthase: EZJ17_05235.
9. 1-(5'-Phosphoribosyl)-5-amino-4-(N-succinocarboxamide)-imidazole <=> 1-(5'-Phosphoribosyl)-5-amino-4-imidazolecarboxamide. 1-(5'-Phosphoribosyl)-5-amino-4-(N-succinocarboxamide)-imidazole <=> Fumarate + 1-(5'-Phosphoribosyl)-5-amino-4-imidazolecarboxamide (R04559, EC 4.3.2.2). Catalysed by adenylosuccinate lyase: purB (EZJ17_09445).
10. 1-(5'-Phosphoribosyl)-5-amino-4-imidazolecarboxamide => 1-(5'-Phosphoribosyl)-5-formamido-4-imidazolecarboxamide. 10-Formyltetrahydrofolate + 1-(5'-Phosphoribosyl)-5-amino-4-imidazolecarboxamide <=> Tetrahydrofolate + 1-(5'-Phosphoribosyl)-5-formamido-4-imidazolecarboxamide (R04560, EC 2.1.2.3). Catalysed by phosphoribosylaminoimidazolecarboxamide formyltransferase / IMP cyclohydrolase: purH (EZJ17_05765).
11. 1-(5'-Phosphoribosyl)-5-formamido-4-imidazolecarboxamide <=> IMP. IMP + H2O <=> 1-(5'-Phosphoribosyl)-5-formamido-4-imidazolecarboxamide (R01127, EC 3.5.4.10). Catalysed by phosphoribosylaminoimidazolecarboxamide formyltransferase / IMP cyclohydrolase: purH.

Reaction sequence 2:
1. IMP => Xanthosine 5'-phosphate. IMP + NAD+ + H2O <=> Xanthosine 5'-phosphate + NADH + H+ (R01130, EC 1.1.1.205). Catalysed by IMP dehydrogenase: guaB (EZJ17_03295).
2. Xanthosine 5'-phosphate => GMP. ATP + Xanthosine 5'-phosphate + Ammonia <=> AMP + Diphosphate + GMP (R01230, EC 6.3.5.2). Catalysed by GMP synthase (glutamine-hydrolysing): guaA (EZJ17_02435). Alternatively: ATP + Xanthosine 5'-phosphate + L-Glutamine + H2O <=> AMP + Diphosphate + GMP + L-Glutamate (R01231, EC 6.3.5.2). Catalysed by GMP synthase (glutamine-hydrolysing): guaA.
3. GMP <=> GDP. ATP + GMP <=> ADP + GDP (R00332, EC 2.7.4.8). Catalysed by guanylate kinase: EZJ17_06665.
4. GDP <=> GTP. ATP + GDP <=> ADP + GTP (R00330, EC 2.7.4.6). Catalysed by nucleoside-diphosphate kinase: EZJ17_08900.

Reaction sequence 3:
1. IMP => N6-(1,2-Dicarboxyethyl)-AMP. GTP + IMP + L-Aspartate <=> GDP + Orthophosphate + N6-(1,2-Dicarboxyethyl)-AMP (R01135, EC 6.3.4.4). Catalysed by adenylosuccinate synthase: EZJ17_08055.
2. N6-(1,2-Dicarboxyethyl)-AMP => AMP. N6-(1,2-Dicarboxyethyl)-AMP <=> Fumarate + AMP (R01083, EC 4.3.2.2). Catalysed by adenylosuccinate lyase: purB.
3. AMP <=> ADP. ATP + AMP <=> 2 ADP (R00127, EC 2.7.4.3). Catalysed by adenylate kinase: EZJ17_04645.
4. ADP <=> ATP. ATP + NDP <=> ADP + Nucleoside triphosphate (R00331, EC 2.7.4.6). Catalysed by nucleoside-diphosphate kinase: EZJ17_08900.

Reaction sequence 4:
1. ADP => dADP. dADP + Thioredoxin disulfide + H2O <=> Thioredoxin + ADP (R02017, EC 1.17.4.1). Catalysed by ribonucleoside-diphosphate reductase alpha chain: nrdA (EZJ17_05210); ribonucleoside-diphosphate reductase beta chain: nrdB (EZJ17_05215).
2. dADP <=> dATP. ATP + dADP <=> ADP + dATP (R01137, EC 2.7.4.6). Catalysed by nucleoside-diphosphate kinase: EZJ17_08900.
3. New starting compound: GDP => dGDP. dGDP + Thioredoxin disulfide + H2O <=> GDP + Thioredoxin (R02019, EC 1.17.4.1). Catalysed by ribonucleoside-diphosphate reductase alpha chain: nrdA; ribonucleoside-diphosphate reductase beta chain: nrdB.
4. dGDP <=> dGTP. ATP + dGDP <=> ADP + dGTP (R01857, EC 2.7.4.6). Catalysed by nucleoside-diphosphate kinase: EZJ17_08900.
5. New starting compound: CDP => dCDP. dCDP + Thioredoxin disulfide + H2O <=> Thioredoxin + CDP (R02024, EC 1.17.4.1). Catalysed by ribonucleoside-diphosphate reductase alpha chain: nrdA; ribonucleoside-diphosphate reductase beta chain: nrdB.
6. dCDP => dCTP. ATP + dCDP <=> ADP + dCTP (R02326, EC 2.7.4.6). Catalysed by nucleoside-diphosphate kinase: EZJ17_08900.
7. New starting compound: UDP => dUDP. dUDP + Thioredoxin disulfide + H2O <=> Thioredoxin + UDP (R02018, EC 1.17.4.1). Catalysed by ribonucleoside-diphosphate reductase alpha chain: nrdA; ribonucleoside-diphosphate reductase beta chain: nrdB.
8. dUDP => dUTP. ATP + dUDP <=> ADP + dUTP (R02331, EC 2.7.4.6). Catalysed by nucleoside-diphosphate kinase: EZJ17_08900.

Reaction sequence 5 (genes listed for only part of it):
1. AMP => IMP. Reaction R00181. No gene is listed for this step.
2. IMP => Inosine. IMP + H2O <=> Inosine + Orthophosphate (R01126, EC 3.1.3.5). Catalysed by 5'-nucleotidase: EZJ17_01030; 5'/3'-nucleotidase: surE (EZJ17_09005).
3. From the substrate of step 1: AMP => Adenosine. AMP + H2O <=> Adenosine + Orthophosphate (R00183, EC 3.1.3.5). Catalysed by 5'-nucleotidase: EZJ17_01030; 5'/3'-nucleotidase: surE.
4. Adenosine => Inosine. Adenosine + H2O <=> Inosine + Ammonia (R01560, EC 3.5.4.4). Catalysed by purine-nucleoside/S-methyl-5'-thioadenosine phosphorylase / adenosine deaminase: pgeF (EZJ17_04635).
5. Inosine <=> Hypoxanthine. Inosine + Orthophosphate <=> Hypoxanthine + alpha-D-Ribose 1-phosphate (R01863, EC 2.4.2.1). Catalysed by purine-nucleoside/S-methyl-5'-thioadenosine phosphorylase / adenosine deaminase: pgeF.
6. Hypoxanthine => Xanthine. Reaction R01768 or R01769. No gene is listed for this step.
7. Xanthine => Urate. Reaction R02103 or R02107. No gene is listed for this step.

Reaction sequence 6 (genes listed for only part of it):
1. GMP => Guanosine. GMP + H2O <=> Guanosine + Orthophosphate (R01227, EC 3.1.3.5). Catalysed by 5'-nucleotidase: EZJ17_01030; 5'/3'-nucleotidase: surE.
2. Guanosine <=> Guanine. Guanosine + Orthophosphate <=> Guanine + alpha-D-Ribose 1-phosphate (R02147, EC 2.4.2.1). Catalysed by purine-nucleoside/S-methyl-5'-thioadenosine phosphorylase / adenosine deaminase: pgeF.
3. Guanine => Xanthine. Guanine + H2O <=> Xanthine + Ammonia (R01676, EC 3.5.4.3). Catalysed by guanine deaminase: guaD (EZJ17_07220).
4. Xanthine => Urate. Reaction R02103 or R02107. No gene is listed for this step.

Further reactions:
D-Ribose 5-phosphate => 5-Phospho-alpha-D-ribose 1-diphosphate. ATP + D-Ribose 5-phosphate <=> AMP + 5-Phospho-alpha-D-ribose 1-diphosphate (R01049, EC 2.7.6.1). Catalysed by ribose-phosphate pyrophosphokinase: EZJ17_08565.
1-(5'-Phosphoribosyl)-5-amino-4-imidazolecarboxamide <=> 5-Amino-4-imidazolecarboxyamide. 1-(5'-Phosphoribosyl)-5-amino-4-imidazolecarboxamide + Diphosphate <=> 5-Amino-4-imidazolecarboxyamide + 5-Phospho-alpha-D-ribose 1-diphosphate (R04378, EC 2.4.2.7). Catalysed by adenine phosphoribosyltransferase: EZJ17_02055.
Hypoxanthine => IMP. IMP + Diphosphate <=> Hypoxanthine + 5-Phospho-alpha-D-ribose 1-diphosphate (R01132, EC 2.4.2.8). Catalysed by hypoxanthine phosphoribosyltransferase: EZJ17_07770.
dAMP <=> dADP. ATP + dAMP <=> ADP + dADP (R01547, EC 2.7.4.3). Catalysed by adenylate kinase: EZJ17_04645.
dAMP <=> Deoxyadenosine. dAMP + H2O <=> Deoxyadenosine + Orthophosphate (R02088, EC 3.1.3.5). Catalysed by 5'-nucleotidase: EZJ17_01030; 5'/3'-nucleotidase: surE.
AMP <=> Adenine. AMP + Diphosphate <=> Adenine + 5-Phospho-alpha-D-ribose 1-diphosphate (R00190, EC 2.4.2.7). Catalysed by adenine phosphoribosyltransferase: EZJ17_02055.
Adenosine <=> Adenine. Adenosine + Orthophosphate <=> Adenine + alpha-D-Ribose 1-phosphate (R01561, EC 2.4.2.1). Catalysed by purine-nucleoside/S-methyl-5'-thioadenosine phosphorylase / adenosine deaminase: pgeF.
Xanthine => Xanthosine 5'-phosphate. Xanthosine 5'-phosphate + Diphosphate <=> Xanthine + 5-Phospho-alpha-D-ribose 1-diphosphate (R02142, EC 2.4.2.8). Catalysed by hypoxanthine phosphoribosyltransferase: EZJ17_07770.
Xanthosine 5'-phosphate => Xanthosine. Xanthosine 5'-phosphate + H2O <=> Xanthosine + Orthophosphate (R02719, EC 3.1.3.5). Catalysed by 5'-nucleotidase: EZJ17_01030; 5'/3'-nucleotidase: surE.
P1,P4-Bis(5'-adenosyl)tetraphosphate => ADP. P1,P4-Bis(5'-adenosyl)tetraphosphate + H2O <=> 2 ADP (R00125, EC 3.6.1.41). Catalysed by bis(5'-nucleosyl)-tetraphosphatase (symmetrical): EZJ17_08425.
ATP => dATP. ATP + Formate <=> dATP + CO2 + H2O (R11634, EC 1.1.98.6). Catalysed by ribonucleoside-triphosphate reductase (formate): nrdD (EZJ17_08240).
Guanine => GMP. GMP + Diphosphate <=> Guanine + 5-Phospho-alpha-D-ribose 1-diphosphate (R01229, EC 2.4.2.8). Catalysed by hypoxanthine phosphoribosyltransferase: EZJ17_07770.
dGTP => dGMP. dGTP + H2O <=> dGMP + Diphosphate (R01855, EC 3.6.1.-). Catalysed by XTP/dITP diphosphohydrolase: rdgB (EZJ17_04700).
dGMP <=> Deoxyguanosine. dGMP + H2O <=> Deoxyguanosine + Orthophosphate (R01968, EC 3.1.3.5). Catalysed by 5'-nucleotidase: EZJ17_01030; 5'/3'-nucleotidase: surE.
dGMP <=> dGDP. ATP + dGMP <=> ADP + dGDP (R02090, EC 2.7.4.8). Catalysed by guanylate kinase: EZJ17_06665.
N6-Succino-2-amino-2'-deoxyadenylate => dZMP. N6-Succino-2-amino-2'-deoxyadenylate <=> dZMP + Fumarate (R12851, EC 4.3.2.2). Catalysed by adenylosuccinate lyase: purB.
dZMP => dZDP. dZMP + ATP <=> dZDP + ADP (R12852, EC 2.7.4.8). Catalysed by guanylate kinase: EZJ17_06665.
dZDP => dZTP. dZDP + ATP <=> dZTP + ADP (R12853, EC 2.7.4.6). Catalysed by nucleoside-diphosphate kinase: EZJ17_08900.
dGTP => Deoxyguanosine. dGTP + H2O <=> Deoxyguanosine + Triphosphate (R01856, EC 3.1.5.1). Catalysed by dGTPase: EZJ17_01615.
GTP => Guanosine 3'-diphosphate 5'-triphosphate. ATP + GTP <=> AMP + Guanosine 3'-diphosphate 5'-triphosphate (R00429, EC 2.7.6.5). Catalysed by GTP pyrophosphokinase: EZJ17_02050; GTP diphosphokinase / guanosine-3',5'-bis(diphosphate) 3'-diphosphatase: EZJ17_06675.
Guanosine 3'-diphosphate 5'-triphosphate <=> Guanosine 3',5'-bis(diphosphate). Guanosine 3'-diphosphate 5'-triphosphate + H2O <=> Guanosine 3',5'-bis(diphosphate) + Orthophosphate (R03409, EC 3.6.1.11, 3.6.1.40). Catalysed by exopolyphosphatase / guanosine-5'-triphosphate,3'-diphosphate pyrophosphatase: ppx (EZJ17_03940).
Guanosine 3',5'-bis(diphosphate) <=> GDP. Guanosine 3',5'-bis(diphosphate) + H2O <=> GDP + Diphosphate (R00336, EC 3.1.7.2). Catalysed by GTP diphosphokinase / guanosine-3',5'-bis(diphosphate) 3'-diphosphatase: EZJ17_06675.
GTP => dGTP. GTP + Formate <=> dGTP + CO2 + H2O (R11633, EC 1.1.98.6). Catalysed by ribonucleoside-triphosphate reductase (formate): nrdD.
IDP <=> ITP. ATP + IDP <=> ADP + ITP (R00722, EC 2.7.4.6). Catalysed by nucleoside-diphosphate kinase: EZJ17_08900.
ITP => IMP. ITP + H2O <=> IMP + Diphosphate (R00720, EC 3.6.1.66). Catalysed by XTP/dITP diphosphohydrolase: rdgB.
ADP-ribose => D-Ribose 5-phosphate. ADP-ribose + H2O <=> AMP + D-Ribose 5-phosphate (R01054, EC 3.6.1.13, 3.6.1.-). Catalysed by ADP-ribose diphosphatase: EZJ17_03930.
alpha-D-Ribose 1-phosphate <=> D-Ribose 5-phosphate (R01057, EC 5.4.2.2). Catalysed by phosphomannomutase / phosphoglucomutase: EZJ17_04435.
XTP => Xanthosine 5'-phosphate. XTP + H2O <=> Xanthosine 5'-phosphate + Diphosphate (R02720, EC 3.6.1.66). Catalysed by XTP/dITP diphosphohydrolase: rdgB.
dIDP <=> dITP. ATP + dIDP <=> ADP + dITP (R03530, EC 2.7.4.6). Catalysed by nucleoside-diphosphate kinase: EZJ17_08900.
dITP => 2'-Deoxyinosine 5'-phosphate. dITP + H2O <=> 2'-Deoxyinosine 5'-phosphate + Diphosphate (R03531, EC 3.6.1.66). Catalysed by XTP/dITP diphosphohydrolase: rdgB.
3'-AMP => Adenosine. 3'-AMP + H2O <=> Adenosine + Orthophosphate (R01562, EC 3.1.3.6). Catalysed by 5'/3'-nucleotidase: surE.
Guanosine 3'-phosphate => Guanosine. Guanosine 3'-phosphate + H2O <=> Guanosine + Orthophosphate (R02148, EC 3.1.3.6). Catalysed by 5'/3'-nucleotidase: surE.

Name of this pathway: Purine metabolism - Eikenella exigua
KEGG pathway eex00230
Class: Metabolism > Nucleotide metabolism

Modules complete in this genome:
De novo purine biosynthesis, PRPP + glutamine => IMP (M00048)
Adenine ribonucleotide biosynthesis, IMP => ADP,ATP (M00049)
Guanine ribonucleotide biosynthesis, IMP => GDP,GTP (M00050)
Deoxyribonucleotide biosynthesis, ADP/GDP/CDP/UDP => dATP/dGTP/dCTP/dUTP (M00053)
PRPP biosynthesis, ribose-5P => PRPP (M00005)
